EMBL GEMs Vibrio breoganii FF50: Carbohydrates and related molecules
Organism: Vibrio breoganii FF50
9 reactions and 5 genes.
The model file names no subsystems; reactions are grouped by the subsystem or pathway that their identifiers have in BiGG, VMH, KEGG or MetaCyc, so a group may be only a fragment of its pathway.

1. Beta glucosidase  cellobiose, EC 3.2.1.21, 3.2.1.74
   H2O + Cellobiose -> 2 D-Glucose  (extracellular space)
   Genes: WP_065210755.1

2. Beta glucosidase  methyl alpha D glucoside, EC 3.2.1.21
   H2O + Alpha Methyl D glucoside -> D-Glucose + Methanol  (extracellular space)
   Genes: WP_065210755.1

3. Beta glucosidase, EC 3.2.1.21
   H2O + Beta Methylglucoside -> D-Glucose + Methanol  (extracellular space)
   Genes: WP_065210755.1

4. Glyoxalate carboligase, EC 4.1.1.47
   2 Glyoxylate + H+ -> CO2 + 2 Hydroxy 3 oxopropanoate  (cytosol)

5. 2 hydroxy 3 oxopropionate reductase  NAD, EC 1.1.1, 1.1.1.60
   (R)-Glycerate + NAD+ <-> H+ + NADH + 2 Hydroxy 3 oxopropanoate  (cytosol)
   Genes: OCU35_RS19105

6. Inositol catabolic reactions  lumped
   ATP + 2-Inosose -> ADP + Dihydroxyacetone phosphate + 2 H+ + Malonate semialdehyde  (cytosol)

7. Methyl cis aconitase
   2-Methylcitrate <-> Methylisocitrate  (cytosol)
   Genes: WP_065209954.1

8. Maltodextrin glucosidase  dextrin
   2 H2O + Dextrin -> 2 D-Glucose  (cytosol)
   Genes: WP_065210494.1

9. Salicin 6 phosphate glucohydrolase, EC 3.2.1.86
   H2O + Salicin 6-phosphate -> D-Glucose 6-phosphate + 2 Hydroxymethyl phenol  (cytosol)
   Genes: WP_065209801.1